480035.4 (emmamglass/ProbioticsAndWomensHealth): Ubiquinone and other terpenoid-quinone biosynthesis
Organism: Nocardia wallacei
27 reactions and 78 genes.
The model file names no subsystems; reactions are grouped by the subsystem or pathway that their identifiers have in BiGG, VMH, KEGG or MetaCyc, so a group may be only a fragment of its pathway.
Gene identifiers with a prefix, such as pfla:Pflav_074510, appear to be sequence matches in KEGG and can belong to other species.

reaction | equation | compartment | EC | gene rule | PMID
R08774 | 2-Polyprenyl-6-methoxy-1,4-benzoquinone + S-Adenosyl-L-methionine ⇌ 2-Polyprenyl-3-methyl-6-methoxy-1,4-benzoquinone + S-Adenosyl-homocysteine + H+ | cytosol | 2.1.1.201 | pfla:Pflav_074510 or thef:E1B22_09945 or huw:FPZ11_16085 or vpd:VAPA_1c28640 or ntp:CRH09_36700 or shy:SHJG_8678 or hsn:DV733_15275 or nsl:BOX37_08445 or mym:A176_003386 or noa:BKM31_30200 or chro:CXB49_10840 or abao:BEQ56_10430 or noz:DMB37_20515 or mba:Mbar_A0008 or mma:MM_2332 or phm:PSMK_02550 or mgy:MGMSRv2__1420 | -
S-Adenosyl-L-Methione:Demethylmenaquinone Methyltransferase | 2dmmq7 + S-Adenosyl-L-methionine ⇌ S-Adenosyl-homocysteine + H+ + mql7 | cytosol | 2.1.1.163 | pfla:Pflav_074510 or thef:E1B22_09945 or huw:FPZ11_16085 or vpd:VAPA_1c28640 or ntp:CRH09_36700 or shy:SHJG_8678 or hsn:DV733_15275 or nsl:BOX37_08445 or mym:A176_003386 or noa:BKM31_30200 or chro:CXB49_10840 or abao:BEQ56_10430 or noz:DMB37_20515 or mba:Mbar_A0008 or mma:MM_2332 or phm:PSMK_02550 or mgy:MGMSRv2__1420 | -
S-adenosyl-L-methione:demethylmenaquinol methyltransferase | Demethylmenaquinol + S-Adenosyl-L-methionine ⇌ S-Adenosyl-homocysteine + H+ + Menaquinol | cytosol | 2.1.1.163 | pfla:Pflav_074510 or thef:E1B22_09945 or huw:FPZ11_16085 or vpd:VAPA_1c28640 or ntp:CRH09_36700 or shy:SHJG_8678 or hsn:DV733_15275 or nsl:BOX37_08445 or mym:A176_003386 or noa:BKM31_30200 or chro:CXB49_10840 or abao:BEQ56_10430 or noz:DMB37_20515 or mba:Mbar_A0008 or mma:MM_2332 or phm:PSMK_02550 or mgy:MGMSRv2__1420 | -
R05614 | 2-Octaprenyl-3-methyl-5-hydroxy-6-methoxy-1,4-benzoquinone + S-Adenosyl-L-methionine ⇌ Ubiquinone-8 + S-Adenosyl-homocysteine + 3 H+ | cytosol | 2.1.1.64 | chn:A605_06570 or opr:Ocepr_0155 or noh:G5V57_24755 or ddc:Dd586_1080 or pkt:AT984_13135 or mthd:A3224_06890 or dma:DMR_39330 or ccn:H924_05950 or cdx:CDES_06230 or sus:Acid_7436 or sphi:TS85_01210 | -
S-Adenosyl-L-Methionine:3-(All-Trans-Octaprenyl)Benzene-1,2-Diol 2-O-Methyltransferase | 2-Octaprenyl-6-hydroxyphenol + S-Adenosyl-L-methionine ⇌ 2-Octaprenyl-6-methoxyphenol + S-Adenosyl-homocysteine + H+ | cytosol | 2.1.1.222 | chn:A605_06570 or opr:Ocepr_0155 or noh:G5V57_24755 or ddc:Dd586_1080 or pkt:AT984_13135 or mthd:A3224_06890 or dma:DMR_39330 or ccn:H924_05950 or cdx:CDES_06230 or sus:Acid_7436 or sphi:TS85_01210 | -
S-Adenosyl-L-Methionine:3-Polyprenylcatechol 1-O-Methyltransferase; | 3-Polyprenylcatechol + S-Adenosyl-L-methionine ⇌ 2-Polyprenyl-6-methoxyphenol + S-Adenosyl-homocysteine + H+ | cytosol | 2.1.1.-, 2.1.1.222 | chn:A605_06570 or opr:Ocepr_0155 or noh:G5V57_24755 or ddc:Dd586_1080 or pkt:AT984_13135 or mthd:A3224_06890 or dma:DMR_39330 or ccn:H924_05950 or cdx:CDES_06230 or sus:Acid_7436 or sphi:TS85_01210 | -
R08781 | 2-Polyprenyl-3-methyl-5-hydroxy-6-methoxy-1,4-benzoquinone + S-Adenosyl-L-methionine ⇌ S-Adenosyl-homocysteine + Q | cytosol | 2.1.1.114, 2.1.1.64 | chn:A605_06570 or opr:Ocepr_0155 or noh:G5V57_24755 or ddc:Dd586_1080 or pkt:AT984_13135 or mthd:A3224_06890 or dma:DMR_39330 or ccn:H924_05950 or cdx:CDES_06230 or sus:Acid_7436 or sphi:TS85_01210 | -
Nadh:Menaquinone Oxidoreductase | NADH + H+ + mql7 ⇌ NAD + Menaquinol | cytosol | 1.6.5.2 | ske:Sked_27260 or dat:HRM2_16600 or scb:SCAB_52541 or sfk:KY5_6107 or mbd:MEBOL_003870 or rmg:Rhom172_2379 or abas:ACPOL_7203 or rte:GSU10_02995 or scy:SCATT_01990 or bum:AXG89_36695 or sro:Sros_2210 or cmh:VO01_07520 or sbh:SBI_03094 or noz:DMB37_18275 or pseh:XF36_10255 or salu:DC74_7966 or gpo:GPOL_c41950 or phw:G7075_11330 or mez:Mtc_0686 or pkd:F8A10_06920 or nbr:O3I_019540 | -
rxn03397_c | 2-Octaprenyl-6-methoxy-1,4-benzoquinone + S-Adenosyl-L-methionine → 2-Octaprenyl-3-methyl-6-methoxy-1,4-benzoquinone + S-Adenosyl-homocysteine + H+ | cytosol | 2.1.1.201 | pfla:Pflav_074510 or thef:E1B22_09945 or huw:FPZ11_16085 or vpd:VAPA_1c28640 or ntp:CRH09_36700 or shy:SHJG_8678 or hsn:DV733_15275 or nsl:BOX37_08445 or mym:A176_003386 or noa:BKM31_30200 or chro:CXB49_10840 or abao:BEQ56_10430 or noz:DMB37_20515 or mba:Mbar_A0008 or mma:MM_2332 or phm:PSMK_02550 or mgy:MGMSRv2__1420 | -
R08588 | Dehypoxanthine futalosine → Cyclic de-hypoxanthine futalosine + 2 H+ | cytosol | 1.21.-.- | ade:Adeh_0371 | -
R07501 | 2-Methyl-6-phytylquinol + S-Adenosyl-L-methionine → 2,3-Dimethyl-5-phytylquinol + S-Adenosyl-homocysteine + H+ | cytosol | 2.1.1.-, 2.1.1.295 | stsi:A4E84_00975 or mfo:Metfor_1715 or tar:TALC_00982 | -
Menf | Chorismate ⇌ Isochorismate | cytosol | 5.4.4.2, 5.4.99.6 | ntp:CRH09_38490 | -
Sephchc Synthase | 2-Oxoglutarate + H+ + Isochorismate → 2-Succinyl-5-enolpyruvyl-6-hydroxy-3-cyclohexene-1-carboxylate + CO2 | cytosol | 2.2.1.9 | ntp:CRH09_36730 | -
Tyrosine Transaminase | L-Tyrosine + 2-Oxoglutarate ⇌ L-Glutamate + p-hydroxyphenylpyruvate | cytosol | 2.6.1.1, 2.6.1.5, 2.6.1.57 | ntp:CRH09_13170 or ntp:CRH09_01045 or ntp:CRH09_38685 or pmut:DPM13_18890 or ntp:CRH09_12085 or pdl:Pyrde_0918 | -
4-Hydroxyphenylpyruvate-Dioxygenase-Rxn.E | O2 + p-hydroxyphenylpyruvate → Homogentisate + CO2 | cytosol | 1.13.11.27 | noz:DMB37_17020 | -
RXN-2562 | delta-Tocopherol + S-Adenosyl-L-methionine → beta-Tocopherol + S-Adenosyl-homocysteine + H+ | cytosol | 2.1.1.95 | cai:Caci_3249 or syne:Syn6312_1639 | -
S-adenosyl-L-methionine:gamma-tocopherol 5-O-methyltransferase | gamma-Tocopherol + S-Adenosyl-L-methionine → Vitamin E + S-Adenosyl-homocysteine + H+ | cytosol | 2.1.1.95 | cai:Caci_3249 or syne:Syn6312_1639 | -
(1R,6R)-6-hydroxy-2-succinylcyclohexa-2,4-diene-1-carboxylate hydrolyase (2-succinylbenzoate-forming) | SHCHC → H2O + Succinylbenzoate | cytosol | 4.2.1.113 | mli:MULP_00927 or ntp:CRH09_38790 | -
O-Succinylbenzoate:CoA ligase (AMP-forming) | Succinylbenzoate + ATP + CoA → Succinylbenzoyl-CoA + PPi + AMP + H+ | cytosol | 6.2.1.26 | nno:NONO_c69860 or sti:Sthe_3015 | -
Naphthoate Synthase | H+ + Succinylbenzoyl-CoA ⇌ H2O + 1,4-Dihydroxy-2-naphthoyl-CoA | cytosol | 4.1.3.36 | nno:NONO_c69810 | -
1,4-dihydroxy-2-naphthoyl-CoA hydrolase | 1,4-Dihydroxy-2-naphthoyl-CoA + H2O → 1-4-Dihydroxy-2-naphthoate + CoA + H+ | cytosol | 3.1.2.28 | tes:BW730_07750 or nno:NONO_c32420 or pet:PEIBARAKI_6760 or nno:NONO_c19380 or ncy:NOCYR_2667 | -
rxn04673 | Phytyl diphosphate + 1-4-Dihydroxy-2-naphthoate → Demethylphylloquinone + CO2 + PPi + 2 H+ | cytosol | 2.5.1.- | ntp:CRH09_36795 | -
rxn04674 | Demethylphylloquinone + S-Adenosyl-L-methionine → Vitamin K1 + S-Adenosyl-homocysteine + H+ | cytosol | 2.1.1.163 | pfla:Pflav_074510 or thef:E1B22_09945 or huw:FPZ11_16085 or vpd:VAPA_1c28640 or ntp:CRH09_36700 or shy:SHJG_8678 or hsn:DV733_15275 or nsl:BOX37_08445 or mym:A176_003386 or noa:BKM31_30200 or chro:CXB49_10840 or abao:BEQ56_10430 or noz:DMB37_20515 or mba:Mbar_A0008 or mma:MM_2332 or phm:PSMK_02550 or mgy:MGMSRv2__1420 | -
4-hydroxy-3-polyprenylbenzoate carboxy-lyase | 2-Polyprenylphenol + CO2 ⇌ 4-Hydroxy-3-polyprenylbenzoate + H+ | cytosol | 4.1.1.- | din:Selin_2041 | -
rxn03394 | 2-Octaprenylphenol + NADPH + O2 + H+ → 2-Octaprenyl-6-hydroxyphenol + H2O + NADP | cytosol | 1.14.13.- | hco:LOKO_01061 | -
2-polyprenylphenol,NADPH:oxygen oxidoreductase (6-hydroxylating) | NADPH + O2 + H+ + 2-Polyprenylphenol ⇌ H2O + NADP + 3-Polyprenylcatechol | cytosol | - | hco:LOKO_01061 | -
4-Hydroxybenzoyl-CoA hydrolase | 4-Hydroxybenzoyl-CoA + H2O → CoA + H+ + 4-Hydroxybenzoate | cytosol | 3.1.2.23 | azi:AzCIB_1777 | -